Organism: Populus trichocarpa
Source: MapMan bin assignment (PLAZA 5.0)

Genes assigned to this bin (2):
- LOC7465390 (ATP synthase subunit b', chloroplastic)
- LOC7471598 (ATP synthase subunit b', chloroplastic)

MapMan bin: Photosynthesis > photophosphorylation > ATP synthase complex > membrane CF0 subcomplex > subunit b_
Identifier: 1.1.9.1.3
Parent bin: Photosynthesis > photophosphorylation > ATP synthase complex > membrane CF0 subcomplex
